Organism: Macleaya cordata. Proteins placed by automatic annotation (unreviewed entries).

Other members. Genes: BVC80_9009g6 (A0A200QLX5)

Pathway: protein neddylation (protein modification) in Macleaya cordata.
